Organism: Litchfieldia salsa. Proteins placed by automatic annotation (unreviewed entries).

Member: 3-hydroxyacyl-CoA dehydrogenase (EC 1.1.1.35). Genes: SAMN05216565_11332 (A0A1H0WPE1)
  a (3S)-3-hydroxyacyl-CoA + NAD(+) = a 3-oxoacyl-CoA + NADH + H(+) [RHEA:22432]

Pathway: fatty acid beta-oxidation (lipid metabolism) in Litchfieldia salsa.
